Organism: Verticillium alfalfae VaMs.102. Proteins placed by automatic annotation (unreviewed entries).

Other members. Genes: VDBG_01837 (C9SBJ4), VDBG_01857 (C9SBL4)

Pathway: D-erythroascorbate biosynthesis (cofactor biosynthesis) in Verticillium alfalfae VaMs.102.
